# Amino acid metabolism > degradation > branched-chain amino acid > branched-chain alpha-keto acid dehydrogenase complex > E1 2-oxoisovalerate dehydrogenase subcomplex > beta subunit

Organism: Arabidopsis thaliana
Source: MapMan bin assignment (Mercator4 X4, Ensembl Plants 39)

Genes assigned to this bin (1):
- DIN4 (Transketolase family protein)

Identifier: 4.2.7.2.1.2
Parent bin: Amino acid metabolism > degradation > branched-chain amino acid > branched-chain alpha-keto acid dehydrogenase complex > E1 2-oxoisovalerate dehydrogenase subcomplex
